Lysine biosynthesis - Purpureocillium lilacinum
KEGG pathway plj00300
Organism: Purpureocillium lilacinum (Eukaryotes > Fungi > Ascomycetes > Sordariomycetes)
Derived from the reference map by orthology, which does not show that the pathway is active here.
Class: Metabolism > Amino acid metabolism

[Lysine biosynthesis, AAA pathway, 2-oxoglutarate => 2-aminoadipate => lysine (module M00030, complete in this genome)]
1) 2-Oxoglutarate + Acetyl-CoA => (R)-2-Hydroxybutane-1,2,4-tricarboxylate. Acetyl-CoA + H2O + 2-Oxoglutarate <=> (R)-2-Hydroxybutane-1,2,4-tricarboxylate + CoA (R00271, EC 2.3.3.14). Catalysed by homocitrate synthase: PLICBS_007544 (28886033), PLICBS_008533 (28888981).
2) (R)-2-Hydroxybutane-1,2,4-tricarboxylate <=> (Z)-But-1-ene-1,2,4-tricarboxylate. (R)-2-Hydroxybutane-1,2,4-tricarboxylate <=> (Z)-But-1-ene-1,2,4-tricarboxylate + H2O (R03444, EC 4.2.1.-). Catalysed by homoaconitase: PLICBS_004865 (28890803).
3) (Z)-But-1-ene-1,2,4-tricarboxylate <=> Homoisocitrate. Homoisocitrate <=> (Z)-But-1-ene-1,2,4-tricarboxylate + H2O (R04371, EC 4.2.1.36). Catalysed by homoaconitate hydratase: PLICBS_009087 (28892921).
4) Homoisocitrate <=> 2-Oxoadipate. Homoisocitrate + NAD+ <=> 2-Oxoadipate + CO2 + NADH + H+ (R01934, EC 1.1.1.87). Catalysed by homoisocitrate dehydrogenase: PLICBS_004644 (28891040).
5) 2-Oxoadipate <=> L-2-Aminoadipate. L-2-Aminoadipate + 2-Oxoglutarate <=> 2-Oxoadipate + L-Glutamate (R01939, EC 2.6.1.39). Catalysed by aromatic amino acid aminotransferase I / 2-aminoadipate transaminase: PLICBS_006998 (28885438).
6) L-2-Aminoadipate => L-2-Aminoadipate adenylate. L-2-Aminoadipate + ATP <=> L-2-Aminoadipate adenylate + Diphosphate (R03098, EC 1.2.1.95). Catalysed by L-2-aminoadipate reductase: PLICBS_010574 (28891341).
7) L-2-Aminoadipate adenylate => alpha-Aminoadipoyl-S-acyl enzyme. L-2-Aminoadipate adenylate + Holo-Lys2 <=> alpha-Aminoadipoyl-S-acyl enzyme + AMP (R04863, EC 1.2.1.95). Catalysed by L-2-aminoadipate reductase: PLICBS_010574.
8) alpha-Aminoadipoyl-S-acyl enzyme => L-2-Aminoadipate 6-semialdehyde. alpha-Aminoadipoyl-S-acyl enzyme + NADPH + H+ <=> L-2-Aminoadipate 6-semialdehyde + Holo-Lys2 + NADP+ (R04390, EC 1.2.1.95). Catalysed by L-2-aminoadipate reductase: PLICBS_010574.
9) L-2-Aminoadipate 6-semialdehyde <=> N6-(L-1,3-Dicarboxypropyl)-L-lysine. N6-(L-1,3-Dicarboxypropyl)-L-lysine + NADP+ + H2O <=> L-Glutamate + L-2-Aminoadipate 6-semialdehyde + NADPH + H+ (R02315, EC 1.5.1.10). Catalysed by saccharopine dehydrogenase (NADP+, L-glutamate forming): PLICBS_008631 (28889964).
10) N6-(L-1,3-Dicarboxypropyl)-L-lysine <=> L-Lysine. N6-(L-1,3-Dicarboxypropyl)-L-lysine + NAD+ + H2O <=> L-Lysine + 2-Oxoglutarate + NADH + H+ (R00715, EC 1.5.1.7). Catalysed by saccharopine dehydrogenase (NAD+, L-lysine forming): PLICBS_005245 (28883961).

[Further reactions]
* L-Aspartate => 4-Phospho-L-aspartate. ATP + L-Aspartate <=> ADP + 4-Phospho-L-aspartate (R00480, EC 2.7.2.4). Catalysed by aspartate kinase: PLICBS_008708 (28889879).
* 4-Phospho-L-aspartate => L-Aspartate 4-semialdehyde. L-Aspartate 4-semialdehyde + Orthophosphate + NADP+ <=> 4-Phospho-L-aspartate + NADPH + H+ (R02291, EC 1.2.1.11). Catalysed by aspartate-semialdehyde dehydrogenase: PLICBS_001510 (28882462).
* L-Aspartate 4-semialdehyde => (2S,4S)-4-Hydroxy-2,3,4,5-tetrahydrodipicolinate. L-Aspartate 4-semialdehyde + Pyruvate <=> (2S,4S)-4-Hydroxy-2,3,4,5-tetrahydrodipicolinate + H2O (R10147, EC 4.3.3.7). Catalysed by 4-hydroxy-tetrahydrodipicolinate synthase: PLICBS_008048 (28889515).
* L-Homoserine <=> L-Aspartate 4-semialdehyde. L-Homoserine + NAD+ <=> L-Aspartate 4-semialdehyde + NADH + H+ (R01773, EC 1.1.1.3). Catalysed by homoserine dehydrogenase: PLICBS_007687 (28886198).
* L-Homoserine <=> L-Aspartate 4-semialdehyde. L-Homoserine + NADP+ <=> L-Aspartate 4-semialdehyde + NADPH + H+ (R01775, EC 1.1.1.3). Catalysed by homoserine dehydrogenase: PLICBS_007687.

[Modules complete in this genome]
* Lysine biosynthesis, AAA pathway, 2-oxoglutarate => 2-aminoadipate => lysine (M00030)
* Lysine biosynthesis, 2-oxoglutarate => 2-oxoadipate (M00433)
